Bile acid biosynthesis in Chelydra serpentina

Class: Lipid metabolism. Proteins placed by automatic annotation (unreviewed entries).

Member: cholesterol 7alpha-monooxygenase (EC 1.14.14.23). Genes: ENSCSRG00000020447.1 (A0A8C3TGV4)
  cholesterol + reduced [NADPH--hemoprotein reductase] + O2 = 7alpha-hydroxycholesterol + oxidized [NADPH--hemoprotein reductase] + H2O + H(+) [RHEA:21812]
Other members. Genes: CYP7A1 (G0U57_015918, A0A8T1TI61)
